RNA processing > organelle machinery > ribonuclease activities > exoribonuclease (ERIL)
Avicennia marina, MapMan bin assignment (PLAZA 5.0)

Identifier: 16.11.1.6
Parent bin: RNA processing > organelle machinery > ribonuclease activities

Genes assigned to this bin (1):
- MSTRG.15243
